Organism: Utricularia gibba
Source: MapMan bin assignment (PLAZA 5.0)

Methylthioadenosine nucleosidase (2):
unitig_0.g2353, unitig_21.g20017

Methylthioribose kinase (1):
unitig_747.g21222

Methylthioribose-1-phosphate isomerase (1):
unitig_699.g19268

Trifunctional methylthioribulose-1-phosphate dehydratase/enolase/phosphatase (1):
unitig_578.g15672

Acireductone dioxygenase (2):
unitig_32.g10824, unitig_748.g8328

MapMan bin: Amino acid metabolism > biosynthesis > aspartate family > aspartate-derived amino acids > methionine > salvage pathway
Identifier: 4.1.2.2.6.4
Parent bin: Amino acid metabolism > biosynthesis > aspartate family > aspartate-derived amino acids > methionine
Child terms with annotated genes: Amino acid metabolism > biosynthesis > aspartate family > aspartate-derived amino acids > methionine > salvage pathway > methylthioadenosine nucleosidase (MTN) (2); Amino acid metabolism > biosynthesis > aspartate family > aspartate-derived amino acids > methionine > salvage pathway > methylthioribose kinase (MTK) (1); Amino acid metabolism > biosynthesis > aspartate family > aspartate-derived amino acids > methionine > salvage pathway > methylthioribose-1-phosphate isomerase (MTI) (1); Amino acid metabolism > biosynthesis > aspartate family > aspartate-derived amino acids > methionine > salvage pathway > trifunctional methylthioribulose-1-phosphate dehydratase/enolase/phosphatase (DEP) (1); Amino acid metabolism > biosynthesis > aspartate family > aspartate-derived amino acids > methionine > salvage pathway > acireductone dioxygenase (ARD) (2)
